Organism: Pan troglodytes

Receptors in cell-cell communication lists:
LYPD3: listed by ConnectomeDB2025; inferred from the human pair; PMID 32140067

Ligand: AGR2